A KEGG organism pathway
Organism: Pseudarthrobacter psychrotolerans (Prokaryotes > Bacteria > Actinomycetota > Pseudarthrobacter)
Projected from a reference pathway through KEGG orthologs, so not all of it need apply to this organism.

[Genes]
- nth (GU243_12245): endonuclease III [K10773; EC 3.2.2.-, 4.2.99.18]
- GU243_17800: A/G-specific adenine glycosylase [K03575; EC 3.2.2.31]
- GU243_01915: DNA-3-methyladenine glycosylase [K03652; EC 3.2.2.21]
- GU243_02100: Fpg/Nei family DNA glycosylase [K10563; EC 3.2.2.23, 4.2.99.18]
- mutM (GU243_06505): bifunctional DNA-formamidopyrimidine glycosylase/DNA-(apurinic or apyrimidinic site) lyase [K10563; EC 3.2.2.23, 4.2.99.18]
- GU243_05985: Fpg/Nei family DNA glycosylase [K05522; EC 3.2.2.-, 4.2.99.18]
- GU243_19640: Fpg/Nei family DNA glycosylase [K05522; EC 3.2.2.-, 4.2.99.18]
- GU243_01910: helix-turn-helix domain-containing protein [K13529; EC 3.2.2.21]
- GU243_15875: DNA-3-methyladenine glycosylase I [K01246; EC 3.2.2.20]
- xth (GU243_18720): exodeoxyribonuclease III [K01142; EC 3.1.11.2]
- GU243_22260: exodeoxyribonuclease III [K01142; EC 3.1.11.2]
- polA (GU243_04135): DNA polymerase I [K02335; EC 2.7.7.7]
- ligA (GU243_23020): NAD-dependent DNA ligase LigA [K01972; EC 6.5.1.2]

The pathway described above: Base excision repair - Pseudarthrobacter psychrotolerans
KEGG pathway psey03410
Class: Genetic Information Processing > Replication and repair
